MapMan bin: Cellular respiration > oxidative phosphorylation > NADH dehydrogenase complex > non-core modules > beta subcomplex > component NDUFB1
Species: Gossypium hirsutum
Database: MapMan bin assignment (PLAZA 5.0)
Identifier: 2.4.1.4.2.1
Parent bin: Cellular respiration > oxidative phosphorylation > NADH dehydrogenase complex > non-core modules > beta subcomplex

Genes assigned to this bin (2):
- Gohir.A06G204600
- Gohir.D06G216900
